1-deoxy-D-xylulose 5-phosphate biosynthesis in Mycobacterium dioxanotrophicus

Class: Metabolic intermediate biosynthesis. Proteins placed by automatic annotation (unreviewed entries).

Sub-pathway: 1-deoxy-D-xylulose 5-phosphate from D-glyceraldehyde 3-phosphate and pyruvate
Step 1 of 1: 1-deoxy-D-xylulose-5-phosphate synthase (EC 2.2.1.7). Genes: dxs (BTO20_21250, A0A1Y0C6L1)
  D-glyceraldehyde 3-phosphate + pyruvate + H(+) = 1-deoxy-D-xylulose 5-phosphate + CO2 [RHEA:12605]
